RNA processing > RNA 3'-end processing > mRNA polyadenylation > Cleavage Stimulatory Factor (CstF) complex
Miscanthus sinensis, MapMan bin assignment (PLAZA 5.0)

Identifier: 16.3.1.3
Parent bin: RNA processing > RNA 3'-end processing > mRNA polyadenylation
Child terms with annotated genes: RNA processing > RNA 3'-end processing > mRNA polyadenylation > Cleavage Stimulatory Factor (CstF) complex > component CstF77/Rna14 (1); RNA processing > RNA 3'-end processing > mRNA polyadenylation > Cleavage Stimulatory Factor (CstF) complex > component CstF64/Rna15 (2); RNA processing > RNA 3'-end processing > mRNA polyadenylation > Cleavage Stimulatory Factor (CstF) complex > component CstF50 (1); RNA processing > RNA 3'-end processing > mRNA polyadenylation > Cleavage Stimulatory Factor (CstF) complex > component ESP1 (3)

RNA processing > RNA 3'-end processing > mRNA polyadenylation > Cleavage Stimulatory Factor (CstF) complex > component CstF77/Rna14 (1):
- Misin16G263900

RNA processing > RNA 3'-end processing > mRNA polyadenylation > Cleavage Stimulatory Factor (CstF) complex > component CstF64/Rna15 (2):
- Misin09G054000
- MisinT486900

RNA processing > RNA 3'-end processing > mRNA polyadenylation > Cleavage Stimulatory Factor (CstF) complex > component CstF50 (1):
Misin01G060600

RNA processing > RNA 3'-end processing > mRNA polyadenylation > Cleavage Stimulatory Factor (CstF) complex > component ESP1 (3):
Misin19G158900 Misin17G202000 Misin16G198400
